Cell wall organisation > pectin > rhamnogalacturonan II > biosynthesis
Solanum lycopersicum, MapMan bin assignment (MapMan store resource 539)

Identifier: 21.3.3.1
Parent bin: Cell wall organisation > pectin > rhamnogalacturonan II
Child terms with annotated genes: Cell wall organisation > pectin > rhamnogalacturonan II > biosynthesis > 1,3-alpha-D-xylosyltransferase (1); Cell wall organisation > pectin > rhamnogalacturonan II > biosynthesis > 2-keto-3-deoxymanno-octulosonic acid (KDO) biosynthesis (3); Cell wall organisation > pectin > rhamnogalacturonan II > biosynthesis > glycosyl transferase (SIA) (2)

Cell wall organisation > pectin > rhamnogalacturonan II > biosynthesis > 1,3-alpha-D-xylosyltransferase (1):
LOC101246090

Cell wall organisation > pectin > rhamnogalacturonan II > biosynthesis > 2-keto-3-deoxymanno-octulosonic acid (KDO) biosynthesis (3):
kdsA, LOC101252064, LOC101268322

Cell wall organisation > pectin > rhamnogalacturonan II > biosynthesis > glycosyl transferase (SIA) (2):
LOC101253168 stv3
